Phosphatidylglycerol biosynthesis in Komagataeibacter sucrofermentans

Class: Phospholipid metabolism. Proteins placed by automatic annotation (unreviewed entries).

Sub-pathway: phosphatidylglycerol from CDP-diacylglycerol
Step 2 of 2: phosphatidylglycerophosphatase (EC 3.1.3.27). Genes: CFR77_08800 (A0A318QLP7)
  a 1,2-diacyl-sn-glycero-3-phospho-(1'-sn-glycero-3'-phosphate) + H2O = a 1,2-diacyl-sn-glycero-3-phospho-(1'-sn-glycerol) + phosphate [RHEA:33751]
